Cell wall organisation > pectin > rhamnogalacturonan I > modification and degradation > rhamnogalacturonan-I galactose oxidase (RUBY)
Cenchrus purpureus, MapMan bin assignment (PLAZA 5.0)

Identifier: 21.3.2.2.1
Parent bin: Cell wall organisation > pectin > rhamnogalacturonan I > modification and degradation

Genes assigned to this bin (1):
- GWHGAORA026991
